# Other glycan degradation - Vibrio campbellii ATCC BAA-1116
KEGG pathway vca00511
Organism: Vibrio campbellii ATCC BAA-1116 (Prokaryotes > Bacteria > other Gammaproteobacteria > Vibrio)
Derived from the reference map by orthology, which does not show that the pathway is active here.
Class: Metabolism > Glycan biosynthesis and metabolism

## Genes
- M892_14410: hypothetical protein [K12111; EC 3.2.1.23]
- M892_14415: hypothetical protein [K12111; EC 3.2.1.23]
- ebgC (M892_14405): beta-D-galactosidase subunit beta [K12112]
- M892_06685: beta-N-acetylhexosaminidase [K12373; EC 3.2.1.52]
- M892_13940: beta-hexosaminidase [K12373; EC 3.2.1.52]
- M892_20440: beta-N-acetylhexosaminidase [K12373; EC 3.2.1.52]
- M892_19650: beta-mannosidase [K01192; EC 3.2.1.25]
